FAD biosynthesis in Ktedonobacter racemifer DSM 44963

Class: Cofactor biosynthesis. Proteins placed by automatic annotation (unreviewed entries).

Sub-pathway: FAD from FMN
Step 1 of 1: FAD synthase (EC 2.7.7.2); riboflavin kinase (EC 2.7.1.26). Genes: Krac_11251 (D6TJS9)
  FMN + ATP + H(+) = FAD + diphosphate [RHEA:17237]
  riboflavin + ATP = FMN + ADP + H(+) [RHEA:14357]
